EMBL GEMs Streptomyces roseoverticillatus NRRL B 3500: Lipids
Organism: Streptomyces roseoverticillatus NRRL B 3500
6 reactions and 7 genes.
The model file names no subsystems; reactions are grouped by the subsystem or pathway that their identifiers have in BiGG, VMH, KEGG or MetaCyc, so a group may be only a fragment of its pathway.

1. Acetyl CoA C acyltransferase  decanoyl CoA (ACACT5r_1), EC 2.3.1.16
   Acetyl-CoA + Decanoyl CoA <-> 3-Oxododecanoyl-CoA + CoA  (cytosol)
   Genes: WP_030365187.1

2. Acetyl CoA C acyltransferase  dodecanoyl CoA (ACACT6r_1)
   Acetyl-CoA + Dodecanoyl CoA n C120CoA <-> 3-Oxotetradecanoyl-CoA + CoA  (cytosol)
   Genes: WP_030365187.1

3. Acyl CoA dehydrogenase  2 methylbutnoyl CoA (ACOAD20), EC 1.3.99.2
   O2 + 2 2-Methylbutanoyl-CoA -> 2 H2O + 2 Trans-2-Methylbut-2-enoyl-CoA  (cytosol)
   Genes: WP_030369767.1 or WP_052392841.1

4. Acyl CoA dehydrogenase  decanoyl CoA (ACOAD4_1), EC 1.1.1, 1.3.99.3
   NAD+ + Decanoyl CoA <-> Trans-Dec-2-enoyl-CoA + H+ + NADH  (cytosol)
   Genes: WP_030365220.1 or WP_030365421.1

5. Acyl CoA dehydrogenase  dodecanoyl CoA (ACOAD5_1)
   NAD+ + Dodecanoyl CoA n C120CoA <-> H+ + NADH + Trans Dodec 2 enoyl CoA  (cytosol)
   Genes: WP_030365220.1 or WP_030365421.1

6. B-ketoacyl synthetase (n-C14:0) (KAS2), EC 2.3.1.41
   Acetyl-CoA + 17 H+ + 6 Malonyl-CoA + 12 NADPH -> 6 CO2 + 7 CoA + 5 H2O + 12 NADP+ + Tetradecanoate (n-C14:0)  (cytosol)
   Genes: WP_030369901.1 and WP_078660439.1